One subsystem of AGORA2 Clostridioides mangenotii LM2, a genome-scale metabolic model of Clostridioides mangenotii LM2, version 2.01: 139 reactions and 117 genes.

- 1,2-Diacyl-sn-glycerol (dioctadecanoyl, n-C18:0) [extracellular space] → 1,2-Diacyl-sn-glycerol (dioctadecanoyl, n-C18:0) [cytosol]. 1,2 diacylglycerol transport (extracellular to cytoplasm, n-C18:0), no gene assigned.
- 2-Demethylmenaquinone 8 [extracellular space] + ATP [cytosol] + H2O [cytosol] → 2-Demethylmenaquinone 8 [cytosol] + ADP [cytosol] + H+ [cytosol] + phosphate [cytosol]. 2-Demethylmenaquinone 8 uptake via ABC transporter, no gene assigned.
- Acetaldehyde [extracellular space] ⇌ Acetaldehyde [cytosol]. Acetaldehyde Reversible Transport, no gene assigned. MetaNetX MNXR95212.
- N-acetyl-D-glucosamine [extracellular space] + Phosphoenolpyruvate [cytosol] → N-acetyl-D-glucosamine 6-phosphate(2-) [cytosol] + Pyruvate [cytosol]. N-Acetyl-D-glucosamine transport via PEP:Pyr PTS (EC 2.7.1.69), encoded by P160_RS0104025 and unknown genes and P160_RS0104030. MetaNetX MNXR81468.
- H+ [extracellular space] + Pyruvate [extracellular space] ⇌ H+ [cytosol] + Pyruvate [cytosol]. Transport of Pyruvate Reversible via Proton Symport, no gene assigned.
- Acetate [extracellular space] ⇌ Acetate [cytosol]. acetate transporter, no gene assigned.
- Adenosylcobalamin [extracellular space] + ATP [cytosol] + H2O [cytosol] → Adenosylcobalamin [cytosol] + ADP [cytosol] + H+ [cytosol] + phosphate [cytosol]. Adenosylcobalamin transport via ABC system, encoded by (P160_RS0101705 or P160_RS0103340 or P160_RS0114065) and (P160_RS0103285 or P160_RS0101700 or P160_RS0103335 or P160_RS0114060) and (P160_RS0103330 or P160_RS0114070 or P160_RS0101710). MetaNetX MNXR79875.
- L-alanyl-L-aspartate [extracellular space] + ATP [cytosol] + H2O [cytosol] → ADP [cytosol] + L-alanyl-L-aspartate [cytosol] + H+ [cytosol] + phosphate [cytosol]. L-alanyl-L-aspartate transport via ABC system, encoded by (P160_RS0109025 or P160_RS0111350) or P160_RS16335 or P160_RS16040 or (P160_RS0109050 or P160_RS0111360 or P160_RS0114800 or P160_RS0109045). MetaNetX MNXR66728.
- L-alanyl-L-glutamine [extracellular space] + ATP [cytosol] + H2O [cytosol] → ADP [cytosol] + L-alanyl-L-glutamine [cytosol] + H+ [cytosol] + phosphate [cytosol]. L-alanyl-L-glutamine transport via ABC system, encoded by (P160_RS0109025 or P160_RS0111350) or P160_RS16335 or P160_RS16040 or (P160_RS0114800 or P160_RS0109045 or P160_RS0109050 or P160_RS0111360). MetaNetX MNXR66733.
- L-alanyl-L-glutamate [extracellular space] + ATP [cytosol] + H2O [cytosol] → ADP [cytosol] + L-alanyl-L-glutamate [cytosol] + H+ [cytosol] + phosphate [cytosol]. L-alanyl-L-glutamate transport via ABC system, encoded by (P160_RS0111350 or P160_RS0109025) or P160_RS16335 or P160_RS16040 or (P160_RS0109050 or P160_RS0111360 or P160_RS0109045 or P160_RS0114800). MetaNetX MNXR27782.
- L-alanylglycine [extracellular space] + ATP [cytosol] + H2O [cytosol] → ADP [cytosol] + L-alanylglycine [cytosol] + H+ [cytosol] + phosphate [cytosol]. L-alanylglycine transport via ABC system, encoded by (P160_RS0111350 or P160_RS0109025) or P160_RS16335 or P160_RS16040 or (P160_RS0109045 or P160_RS0114800 or P160_RS0109050 or P160_RS0111360). MetaNetX MNXR66734.
- L-alanyl-L-histidine [extracellular space] + ATP [cytosol] + H2O [cytosol] → ADP [cytosol] + L-alanyl-L-histidine [cytosol] + H+ [cytosol] + phosphate [cytosol]. L-alanyl-L-histidine transport via ABC system, encoded by (P160_RS0109025 or P160_RS0111350) or P160_RS16335 or P160_RS16040 or (P160_RS0111360 or P160_RS0109050 or P160_RS0109045 or P160_RS0114800). MetaNetX MNXR66735.
- L-alanyl-L-leucine [extracellular space] + ATP [cytosol] + H2O [cytosol] → ADP [cytosol] + L-alanyl-L-leucine [cytosol] + H+ [cytosol] + phosphate [cytosol]. L-alanyl-L-leucine transport via ABC system, encoded by (P160_RS0111350 or P160_RS0109025) or P160_RS16335 or P160_RS16040 or (P160_RS0111360 or P160_RS0109050 or P160_RS0109045 or P160_RS0114800). MetaNetX MNXR66736.
- L-alanyl-L-threonine [extracellular space] + ATP [cytosol] + H2O [cytosol] → ADP [cytosol] + L-alanyl-L-threonine [cytosol] + H+ [cytosol] + phosphate [cytosol]. L-alanyl-L-threonine transport via ABC system, encoded by (P160_RS0109025 or P160_RS0111350) or P160_RS16335 or P160_RS16040 or (P160_RS0109045 or P160_RS0114800 or P160_RS0111360 or P160_RS0109050). MetaNetX MNXR79909.
- L-alanine [extracellular space] + H+ [extracellular space] ⇌ L-alanine [cytosol] + H+ [cytosol]. L-Alanine Reversible Transport via Proton Symport, encoded by P160_RS0107260. MetaNetX MNXR95704.
- Arbutin [extracellular space] + Phosphoenolpyruvate [cytosol] → Arbutin 6-phosphate [cytosol] + Pyruvate [cytosol]. arbutin transport via PEP:Pyr PTS, encoded by P160_RS0104030 and unknown gene and P160_RS0104025 and unknown genes. MetaNetX MNXR27756.
- L-arginine [extracellular space] + H+ [extracellular space] → L-arginine [cytosol] + H+ [cytosol]. L arginine transport in via proton symport, no gene assigned. MetaNetX MNXR786.
- L-arginine [extracellular space] + Ornithine [cytosol] ⇌ L-arginine [cytosol] + Ornithine [extracellular space]. Y+Lat2 Utilized Transport, encoded by P160_RS0101105 or P160_RS0107995. MetaNetX MNXR30738.
- Arsenobetaine [extracellular space] + H+ [extracellular space] ⇌ Arsenobetaine [cytosol] + H+ [cytosol]. arsenobetaine transport in via proton symport, encoded by P160_RS0109795. MetaNetX MNXR79899.
- L-asparagine [extracellular space] + H+ [extracellular space] ⇌ L-asparagine [cytosol] + H+ [cytosol]. L-asparagine reversible transport via proton symport, no gene assigned. MetaNetX MNXR849.
- arsenite [extracellular space] ⇌ arsenite [cytosol]. arsenite transport via diffusion, encoded by P160_RS0107255. MetaNetX MNXR854.
- arsenate [extracellular space] ⇌ arsenate [cytosol]. Arsenate transport via permease, encoded by P160_RS0107255. MetaNetX MNXR66725.
- ATP [cytosol] + Biotin [extracellular space] + H2O [cytosol] → ADP [cytosol] + Biotin [cytosol] + H+ [cytosol] + phosphate [cytosol]. Biotin transport via ABC system, encoded by P160_RS0107645 or P160_RS0107325. MetaNetX MNXR27598.
- ATP [cytosol] + butanesulfonate [extracellular space] + H2O [cytosol] → ADP [cytosol] + butanesulfonate [cytosol] + H+ [cytosol] + phosphate [cytosol]. butanesulfonate transport via ABC system, encoded by P160_RS0103580 and (P160_RS0109910 or P160_RS0109905 or P160_RS0103585) and P160_RS0103575. MetaNetX MNXR55116.
- calcium(2+) [extracellular space] + H+ [cytosol] → calcium(2+) [cytosol] + H+ [extracellular space]. Calcium transport via proton antiport, irreversible, no gene assigned. MetaNetX MNXR1036.
- ATP [cytosol] + Cob(I)alamin [extracellular space] + H2O [cytosol] → ADP [cytosol] + Cob(I)alamin [cytosol] + H+ [cytosol] + phosphate [cytosol]. Cob(1)alamin transport via ABC system (EC 3.6.3.33), encoded by (P160_RS0101705 or P160_RS0103340 or P160_RS0114065) and (P160_RS0103335 or P160_RS0114060 or P160_RS0101700 or P160_RS0103285) and unknown gene and (P160_RS0101710 or P160_RS0114070 or P160_RS0103330). MetaNetX MNXR81871.
- ATP [cytosol] + Cob(II)alamin [extracellular space] + H2O [cytosol] → ADP [cytosol] + Cob(II)alamin [cytosol] + H+ [cytosol] + phosphate [cytosol]. Cob(II)alamin transport via ABC system, encoded by (P160_RS0103285 or P160_RS0101700 or P160_RS0103335 or P160_RS0114060) and (P160_RS0101705 or P160_RS0114065 or P160_RS0103340) and (P160_RS0114070 or P160_RS0101710 or P160_RS0103330). MetaNetX MNXR79901.
- ATP [cytosol] + Cadmium [cytosol] + H2O [cytosol] → ADP [cytosol] + Cadmium [extracellular space] + H+ [cytosol] + phosphate [cytosol]. cadmium transport out via ABC system (EC 3.6.3.3, 3.6.3.46), encoded by P160_RS0108785 or P160_RS0107065 or P160_RS0113085. MetaNetX MNXR19981.
- ATP [cytosol] + L-cysteinylglycine [extracellular space] + H2O [cytosol] → ADP [cytosol] + L-cysteinylglycine [cytosol] + H+ [cytosol] + phosphate [cytosol]. L-cysteinylglycine transport via ABC system, encoded by (P160_RS0111350 or P160_RS0109025) or P160_RS16335 or P160_RS16040 or (P160_RS0111360 or P160_RS0109050 or P160_RS0114800 or P160_RS0109045). MetaNetX MNXR1130.
- CO2 [extracellular space] ⇌ CO2 [cytosol]. CO2 Transporter via Diffusion, no gene assigned. MetaNetX MNXR96810.
- Co2+ [cytosol] ⇌ Co2+ [extracellular space]. cobalt transport in/out via permease (no H+), encoded by P160_RS0107710. MetaNetX MNXR82021.
- chromate [cytosol] + H+ [extracellular space] ⇌ chromate [extracellular space] + H+ [cytosol]. chromate transport out via proton antiport, encoded by P160_RS0101970 or P160_RS0101965. MetaNetX MNXR79905.
- Cytidine [extracellular space] + H+ [extracellular space] ⇌ Cytidine [cytosol] + H+ [cytosol]. Cytidine Transport in via Proton Symport, Reversible, no gene assigned. MetaNetX MNXR1379.
- D-alanine [extracellular space] + H+ [extracellular space] ⇌ D-alanine [cytosol] + H+ [cytosol]. D-Alanine Transport via Proton Symport, encoded by P160_RS0107000 or P160_RS0107260 or (unknown gene and P160_RS0107000). MetaNetX MNXR97135.
- meso-2,6-Diaminoheptanedioate [extracellular space] + ATP [cytosol] + H2O [cytosol] → meso-2,6-Diaminoheptanedioate [cytosol] + ADP [cytosol] + H+ [cytosol] + phosphate [cytosol]. M-diaminopimelic acid ABC transport, no gene assigned. MetaNetX MNXR1433.
- ATP [cytosol] + 2-deoxy-D-ribose [extracellular space] + H2O [cytosol] → ADP [cytosol] + 2-deoxy-D-ribose [cytosol] + H+ [cytosol] + phosphate [cytosol]. Deoxyribose transport via ABC system, encoded by P160_RS0113155 and P160_RS0113150 and unknown gene and P160_RS0113160. MetaNetX MNXR53371.
- H+ [extracellular space] + D-serine [extracellular space] ⇌ H+ [cytosol] + D-serine [cytosol]. d_Serine transport via proton symport, encoded by P160_RS0107000. MetaNetX MNXR1803.
- H+ [extracellular space] + D-lactate [extracellular space] ⇌ H+ [cytosol] + D-lactate [cytosol]. D-Lactate Transport via Proton Symport, no gene assigned. MetaNetX MNXR97838.
- Ethanolamine [extracellular space] + H+ [extracellular space] → Ethanolamine [cytosol] + H+ [cytosol]. Ethanolamine transport in via proton symport, encoded by P160_RS0108580. MetaNetX MNXR1925.
- ATP [cytosol] + ethanesulfonate [extracellular space] + H2O [cytosol] → ADP [cytosol] + ethanesulfonate [cytosol] + H+ [cytosol] + phosphate [cytosol]. ethanesulfonate transport via ABC system, encoded by P160_RS0103580 and (P160_RS0103585 or P160_RS0109910 or P160_RS0109905) and P160_RS0103575. MetaNetX MNXR68817.
- Ethanol [extracellular space] + H+ [extracellular space] ⇌ Ethanol [cytosol] + H+ [cytosol]. ethanol reversible transport via proton symport, no gene assigned.
- ATP [cytosol] + Fe2+ [extracellular space] + H2O [cytosol] → ADP [cytosol] + Fe2+ [cytosol] + H+ [cytosol] + phosphate [cytosol]. iron (II) transport via ABC system, encoded by P160_RS0106835 or P160_RS0107365 or P160_RS15375. MetaNetX MNXR2211.
- ATP [cytosol] + Fe3+ [extracellular space] + H2O [cytosol] → ADP [cytosol] + Fe3+ [cytosol] + H+ [cytosol] + phosphate [cytosol]. iron (III) transport via ABC system (EC 3.6.3.30), no gene assigned. MetaNetX MNXR2227.
- ATP [cytosol] + Ferrichrome [extracellular space] + H2O [cytosol] → ADP [cytosol] + Ferrichrome [cytosol] + H+ [cytosol] + phosphate [cytosol]. Ferrichrome transport via ABC module, encoded by (unknown gene and P160_RS0112270 and P160_RS0112275) or unknown genes and (P160_RS0111475 or P160_RS0114755)). MetaNetX MNXR2233.
- ATP [cytosol] + 2 Citrate [extracellular space] + Fe3+ [extracellular space] + H2O [cytosol] → ADP [cytosol] + 2 Citrate [cytosol] + Fe3+ [cytosol] + H+ [cytosol] + phosphate [cytosol]. iron (III) dicitrate transport via ABC system, encoded by P160_RS0111485. MetaNetX MNXR2236.
- Folate [extracellular space] + H+ [extracellular space] ⇌ Folate [cytosol] + H+ [cytosol]. Folate Transport via Proton Symport, no gene assigned. MetaNetX MNXR99612.
- Formate [extracellular space] + H+ [extracellular space] ⇌ Formate [cytosol] + H+ [cytosol]. formate transport in via proton symport, encoded by P160_RS0103750. MetaNetX MNXR2278.
- D-Fructose [extracellular space] + Phosphoenolpyruvate [cytosol] → D-Fructose 1-phosphate [cytosol] + Pyruvate [cytosol]. D-fructose transport via PEP:Pyr PTS, encoded by unknown gene and P160_RS0104030 and unknown gene and P160_RS0104025 and unknown gene. MetaNetX MNXR82881.
- galactitol [extracellular space] + Phosphoenolpyruvate [cytosol] → Galactitol 1-phosphate [cytosol] + Pyruvate [cytosol]. Galactitol transport via PEP:Pyr PTS, encoded by P160_RS0104030 and unknown genes and P160_RS0104025 and unknown gene. MetaNetX MNXR2532.
- D-Glucosamine [extracellular space] + Phosphoenolpyruvate [cytosol] → D-Glucosamine 6-phosphate [cytosol] + Pyruvate [cytosol]. D-glucosamine transport via PEP:Pyr PTS, encoded by P160_RS0104025 and P160_RS0104030. MetaNetX MNXR2545.
- D-glucose [extracellular space] + Phosphoenolpyruvate [cytosol] → D-Glucose 6-phosphate [cytosol] + Pyruvate [cytosol]. D-glucose transport via PEP:Pyr PTS, encoded by unknown genes and P160_RS0104025 and P160_RS0104030 and unknown gene. MetaNetX MNXR93928.
- L-glutamate [extracellular space] + H+ [extracellular space] ⇌ L-glutamate [cytosol] + H+ [cytosol]. L-glutamate transport via proton symport, reversible, encoded by P160_RS0104270. MetaNetX MNXR31615.
- ATP [cytosol] + Glycyl-L-asparagine [extracellular space] + H2O [cytosol] → ADP [cytosol] + Glycyl-L-asparagine [cytosol] + H+ [cytosol] + phosphate [cytosol]. Glycyl-L-asparagine transport via ABC system, encoded by (P160_RS0111350 or P160_RS0109025) or P160_RS16335 or P160_RS16040 or (P160_RS0109045 or P160_RS0114800 or P160_RS0109050 or P160_RS0111360). MetaNetX MNXR66738.
- ATP [cytosol] + Glycyl-L-aspartate [extracellular space] + H2O [cytosol] → ADP [cytosol] + Glycyl-L-aspartate [cytosol] + H+ [cytosol] + phosphate [cytosol]. Glycyl-L-aspartate transport via ABC system, encoded by (P160_RS0109025 or P160_RS0111350) or P160_RS16335 or P160_RS16040 or (P160_RS0114800 or P160_RS0109045 or P160_RS0109050 or P160_RS0111360). MetaNetX MNXR66732.
- ATP [cytosol] + glycine betaine [extracellular space] + H2O [cytosol] → ADP [cytosol] + glycine betaine [cytosol] + H+ [cytosol] + phosphate [cytosol]. Glycine betaine transport via ABC system, encoded by (P160_RS0105070 or P160_RS0111265) or (P160_RS0105075 or P160_RS0111260). MetaNetX MNXR2744.
- glycine betaine [extracellular space] + H+ [extracellular space] ⇌ glycine betaine [cytosol] + H+ [cytosol]. Glycine betaine transport via proton symport, reversible, encoded by P160_RS0109795. MetaNetX MNXR2745.
- ATP [cytosol] + Gly-Cys [extracellular space] + H2O [cytosol] → ADP [cytosol] + Gly-Cys [cytosol] + H+ [cytosol] + phosphate [cytosol]. Gly-Cys ABC transporter, encoded by (P160_RS0109025 or P160_RS0111350) or P160_RS16335 or P160_RS16040 or (P160_RS0109045 or P160_RS0114800 or P160_RS0109050 or P160_RS0111360). MetaNetX MNXR29608.
- ATP [cytosol] + Glycyl-L-glutamine [extracellular space] + H2O [cytosol] → ADP [cytosol] + Glycyl-L-glutamine [cytosol] + H+ [cytosol] + phosphate [cytosol]. Glycyl-L-glutamine transport via ABC system, encoded by (P160_RS0109025 or P160_RS0111350) or P160_RS16335 or P160_RS16040 or (P160_RS0109050 or P160_RS0111360 or P160_RS0109045 or P160_RS0114800). MetaNetX MNXR66739.
- ATP [cytosol] + Glycyl-L-glutamate [extracellular space] + H2O [cytosol] → ADP [cytosol] + Glycyl-L-glutamate [cytosol] + H+ [cytosol] + phosphate [cytosol]. Glycyl-L-glutamate transport via ABC system, encoded by (P160_RS0109025 or P160_RS0111350) or P160_RS16335 or P160_RS16040 or (P160_RS0109050 or P160_RS0111360 or P160_RS0114800 or P160_RS0109045). MetaNetX MNXR66729.
- Glycylleucine [extracellular space] + H+ [extracellular space] → Glycylleucine [cytosol] + H+ [cytosol]. Transport of Glycylleucine by the Apical Pept1 Amino Acid Transporters, encoded by (P160_RS0111350 or P160_RS0109025) or P160_RS16335 or P160_RS16040 or (P160_RS0109050 or P160_RS0111360 or P160_RS0109045 or P160_RS0114800). MetaNetX MNXR100350.
- ATP [cytosol] + Glycyl-L-methionine [extracellular space] + H2O [cytosol] → ADP [cytosol] + Glycyl-L-methionine [cytosol] + H+ [cytosol] + phosphate [cytosol]. Glycyl-L-methionine transport via ABC system, encoded by (P160_RS0111350 or P160_RS0109025) or P160_RS16335 or P160_RS16040 or (P160_RS0109045 or P160_RS0114800 or P160_RS0109050 or P160_RS0111360). MetaNetX MNXR66730.
- ATP [cytosol] + Glycylphenylalanine [extracellular space] + H2O [cytosol] → ADP [cytosol] + Glycylphenylalanine [cytosol] + H+ [cytosol] + phosphate [cytosol]. Glycyl-L-phenylalanine transport via ABC system, encoded by (P160_RS0111350 or P160_RS0109025) or P160_RS16335 or P160_RS16040 or (P160_RS0109045 or P160_RS0114800 or P160_RS0109050 or P160_RS0111360). MetaNetX MNXR29610.
- ATP [cytosol] + Glycylproline [extracellular space] + H2O [cytosol] → ADP [cytosol] + Glycylproline [cytosol] + H+ [cytosol] + phosphate [cytosol]. Glycyl-L-proline transport via ABC system, encoded by (P160_RS0111350 or P160_RS0109025) or P160_RS16335 or P160_RS16040 or (P160_RS0111360 or P160_RS0109050 or P160_RS0109045 or P160_RS0114800). MetaNetX MNXR27780.
- ATP [cytosol] + Glycyl-L-tyrosine [extracellular space] + H2O [cytosol] → ADP [cytosol] + Glycyl-L-tyrosine [cytosol] + H+ [cytosol] + phosphate [cytosol]. Glycyl-L-tyrosine transport via ABC system, encoded by (P160_RS0109025 or P160_RS0111350) or P160_RS16335 or P160_RS16040 or (P160_RS0109050 or P160_RS0111360 or P160_RS0114800 or P160_RS0109045). MetaNetX MNXR29611.
- Glycine [extracellular space] + H+ [extracellular space] → Glycine [cytosol] + H+ [cytosol]. glycine transport in via proton symport, encoded by P160_RS0107000.
- Glycine [extracellular space] + Sodium [extracellular space] ⇌ Glycine [cytosol] + Sodium [cytosol]. glycine reversible transport via sodium symport, encoded by P160_RS0102915. MetaNetX MNXR2779.
- H2O [extracellular space] ⇌ H2O [cytosol]. H2O Transport via Diffusion, no gene assigned. MetaNetX MNXR98641.
- Hydrogen [cytosol] ⇌ Hydrogen [extracellular space]. hydrogen transport, no gene assigned. MetaNetX MNXR69200.
- ATP [cytosol] + H2O [cytosol] + Protoheme [extracellular space] → ADP [cytosol] + H+ [cytosol] + Protoheme [cytosol] + phosphate [cytosol]. Heme transport via ABC system (EC 3.6.3.41), no gene assigned. MetaNetX MNXR76153.
- ATP [cytosol] + H2O [cytosol] + hexanesulfonate [extracellular space] → ADP [cytosol] + H+ [cytosol] + hexanesulfonate [cytosol] + phosphate [cytosol]. hexanesulfonate transport via ABC system, encoded by (P160_RS0109910 or P160_RS0109905 or P160_RS0103585) and P160_RS0103575 and P160_RS0103580. MetaNetX MNXR79916.
- ATP [cytosol] + H2O [cytosol] + Hg2+ [cytosol] → ADP [cytosol] + H+ [cytosol] + Hg2+ [extracellular space] + phosphate [cytosol]. Mercury (Hg+2) ABC transporter, encoded by P160_RS0113085 or P160_RS0107065 or P160_RS0108785. MetaNetX MNXR2956.
- H+ [extracellular space] + L-histidine [extracellular space] ⇌ H+ [cytosol] + L-histidine [cytosol]. L-histidine reversible transport via proton symport, no gene assigned. MetaNetX MNXR2972.
- 4-hydroxyphenylacetate [extracellular space] + H+ [extracellular space] ⇌ 4-hydroxyphenylacetate [cytosol] + H+ [cytosol]. hydroxyphenylacetate transport in via proton symporter, no gene assigned.
- Hypoxanthine [extracellular space] ⇌ Hypoxanthine [cytosol]. Hypoxanthine Transport, encoded by P160_RS0104230 or P160_RS0103020. MetaNetX MNXR100749.
- H+ [extracellular space] + L-isoleucine [extracellular space] ⇌ H+ [cytosol] + L-isoleucine [cytosol]. L-isoleucine reversible transport via proton symport, encoded by (P160_RS0103745 or P160_RS0105465 or P160_RS0105525 or P160_RS0104240 or P160_RS0104700 or P160_RS16565 or P160_RS0105515 or P160_RS0105520) or P160_RS0112560. MetaNetX MNXR3095.
- H+ [extracellular space] + Indole [extracellular space] ⇌ H+ [cytosol] + Indole [cytosol]. Indole transport via proton symport, reversible, no gene assigned. MetaNetX MNXR3104.
- ATP [cytosol] + H2O [cytosol] + Isethionic acid [extracellular space] → ADP [cytosol] + H+ [cytosol] + Isethionic acid [cytosol] + phosphate [cytosol]. isethionate transport via ABC system, encoded by P160_RS0103580 and (P160_RS0109910 or P160_RS0109905 or P160_RS0103585) and P160_RS0103575. MetaNetX MNXR3136.
- H+ [extracellular space] + Isobutyrate, 2-Methylpropanoate [extracellular space] ⇌ H+ [cytosol] + Isobutyrate, 2-Methylpropanoate [cytosol]. Isobutyrate transport via proton symport, no gene assigned.
- H+ [extracellular space] + Isocaproate [extracellular space] ⇌ H+ [cytosol] + Isocaproate [cytosol]. Isocaproate transport via proton symport, no gene assigned.
- H+ [extracellular space] + Isovalerate, 3-Methylbutanoate [extracellular space] ⇌ H+ [cytosol] + Isovalerate, 3-Methylbutanoate [cytosol]. Isovalerate transport via proton symport, no gene assigned.
- L-cysteate(1-) [extracellular space] + ATP [cytosol] + H2O [cytosol] → L-cysteate(1-) [cytosol] + ADP [cytosol] + H+ [cytosol] + phosphate [cytosol]. L-cysteate transport via ABC system, encoded by (P160_RS0109905 or P160_RS0109910 or P160_RS0103585) and P160_RS0103575 and P160_RS0103580. MetaNetX MNXR27800.
- H+ [extracellular space] + L-leucine [extracellular space] ⇌ H+ [cytosol] + L-leucine [cytosol]. L-leucine reversible transport via proton symport, encoded by (P160_RS0105520 or P160_RS0104240 or P160_RS0104700 or P160_RS16565 or P160_RS0105515 or P160_RS0105525 or P160_RS0103745 or P160_RS0105465) or P160_RS0112560. MetaNetX MNXR3223.
- Maltose [extracellular space] + Phosphoenolpyruvate [cytosol] → Maltose 6-phosphate [cytosol] + Pyruvate [cytosol]. maltose transport via PEP:Pyr PTS, encoded by unknown gene and P160_RS0104030 and P160_RS0104025 and unknown gene. MetaNetX MNXR3404.
- D-Mannose [extracellular space] + Phosphoenolpyruvate [cytosol] → D-Mannose 6-phosphate [cytosol] + Pyruvate [cytosol]. D-mannose transport via PEP:Pyr PTS, encoded by unknown gene and P160_RS0104030 and P160_RS0104025 and unknown genes. MetaNetX MNXR3429.
- ATP [cytosol] + H2O [cytosol] + L-methionyl-L-alanine [extracellular space] → ADP [cytosol] + H+ [cytosol] + L-methionyl-L-alanine [cytosol] + phosphate [cytosol]. L-methionyl-L-alanine transport via ABC system, encoded by (P160_RS0109025 or P160_RS0111350) or P160_RS16335 or P160_RS16040 or (P160_RS0109045 or P160_RS0114800 or P160_RS0109050 or P160_RS0111360). MetaNetX MNXR79907.
- ATP [cytosol] + H2O [cytosol] + D-Methionine [extracellular space] → ADP [cytosol] + H+ [cytosol] + D-Methionine [cytosol] + phosphate [cytosol]. D-methionine transport via ABC system, encoded by (P160_RS0106800 or P160_RS0103145 or P160_RS0108140) and (P160_RS0103150 or P160_RS0108130 or P160_RS0106795) and unknown gene. MetaNetX MNXR3489.
- ATP [cytosol] + H2O [cytosol] + L-Methionine Sulfoxide [extracellular space] → ADP [cytosol] + H+ [cytosol] + L-Methionine Sulfoxide [cytosol] + phosphate [cytosol]. L-methionine S-oxide transport via ABC system, encoded by (P160_RS0108140 or P160_RS0106800 or P160_RS0103145) and (P160_RS0103150 or P160_RS0108130 or P160_RS0106795) and unknown gene. MetaNetX MNXR3496.
- ATP [cytosol] + H2O [cytosol] + L-methionine-R-sulfoxide [extracellular space] → ADP [cytosol] + H+ [cytosol] + L-methionine-R-sulfoxide [cytosol] + phosphate [cytosol]. L-methionine R-oxide transport via ABC system, encoded by (P160_RS0108130 or P160_RS0106795 or P160_RS0103150) and unknown gene and (P160_RS0108140 or P160_RS0106800 or P160_RS0103145). MetaNetX MNXR27805.
- ATP [cytosol] + H2O [cytosol] + L-methionine [extracellular space] → ADP [cytosol] + H+ [cytosol] + L-methionine [cytosol] + phosphate [cytosol]. L-methionine transport via ABC system, encoded by unknown gene and (P160_RS0103150 or P160_RS0108130 or P160_RS0106795) and (P160_RS0108140 or P160_RS0103145 or P160_RS0106800). MetaNetX MNXR3503.
- D-Mannitol [extracellular space] + Phosphoenolpyruvate [cytosol] → D-Mannitol 1-phosphate [cytosol] + Pyruvate [cytosol]. mannitol transport via PEP:Pyr PTS, encoded by unknown genes and P160_RS0104025 and P160_RS0104030 and unknown gene. MetaNetX MNXR38088.
- H+ [extracellular space] + Mn2+ [extracellular space] → H+ [cytosol] + Mn2+ [cytosol]. manganese transport in via proton symport, no gene assigned. MetaNetX MNXR69476.
- ATP [cytosol] + H2O [cytosol] + Molybdate [extracellular space] → ADP [cytosol] + H+ [cytosol] + Molybdate [cytosol] + phosphate [cytosol]. molybdate transport via ABC system (EC 3.6.3.29), encoded by P160_RS0111345. MetaNetX MNXR3623.
- ATP [cytosol] + H2O [cytosol] + 3-(n-Morpholino)Propanesulfonic Acid [extracellular space] → ADP [cytosol] + H+ [cytosol] + 3-(n-Morpholino)Propanesulfonic Acid [cytosol] + phosphate [cytosol]. MOPS transport via ABC system, encoded by P160_RS0103580 and (P160_RS0103585 or P160_RS0109905 or P160_RS0109910) and P160_RS0103575. MetaNetX MNXR79918.
- ATP [cytosol] + H2O [cytosol] + methanesulfonate [extracellular space] → ADP [cytosol] + H+ [cytosol] + methanesulfonate [cytosol] + phosphate [cytosol]. methanesulfonate transport via ABC system (periplasm), encoded by P160_RS0103575 and (P160_RS0109910 or P160_RS0109905 or P160_RS0103585) and P160_RS0103580. MetaNetX MNXR3635.
- H+ [extracellular space] + Sodium [cytosol] ⇌ H+ [cytosol] + Sodium [extracellular space]. Sodium Proton Antiporter (H:Na Is 1:1), encoded by P160_RS0107985 or (P160_RS0107135 or P160_RS0103210 or P160_RS0107130) or ((P160_RS0106290 or P160_RS0101665) and (P160_RS0107135 or P160_RS0103210 or P160_RS0107130)). MetaNetX MNXR101803.
- Ammonium [extracellular space] ⇌ Ammonium [cytosol]. Transport of Ammonium ion (EC 3.2.1.18), no gene assigned. MetaNetX MNXR82602.
- H+ [extracellular space] + Nitrite [extracellular space] ⇌ H+ [cytosol] + Nitrite [cytosol]. nitrite transport in via proton symport, reversible, encoded by P160_RS0115175. MetaNetX MNXR101984.
- O2 [extracellular space] → O2 [cytosol]. O2 transport in via diffusion, no gene assigned.
- ATP [cytosol] + H2O [cytosol] + Lead [cytosol] → ADP [cytosol] + H+ [cytosol] + Lead [extracellular space] + phosphate [cytosol]. Lead (Pb+2) ABC transporter, encoded by P160_RS0113085 or P160_RS0107065 or P160_RS0108785. MetaNetX MNXR94339.
- H+ [extracellular space] + L-phenylalanine [extracellular space] ⇌ H+ [cytosol] + L-phenylalanine [cytosol]. L-phenylalanine reversible transport via proton symport, no gene assigned. MetaNetX MNXR29122.
- H+ [extracellular space] + keto-phenylpyruvate [extracellular space] ⇌ H+ [cytosol] + keto-phenylpyruvate [cytosol]. Phenylpyruvate transport in via proton symport reversible, no gene assigned.
- ATP [cytosol] + H2O [cytosol] + phosphate [extracellular space] → ADP [cytosol] + H+ [cytosol] + 2 phosphate [cytosol]. phosphate transport via ABC system (EC 3.6.3.27), encoded by (P160_RS0100855 or P160_RS0113650 or P160_RS0102110) and (P160_RS0102115 or P160_RS0100860) and (P160_RS0102120 or P160_RS0100865) and (P160_RS0100850 or P160_RS0102105 or P160_RS0113645). MetaNetX MNXR4293.
- 3 Sodium [extracellular space] + phosphate [extracellular space] → 3 Sodium [cytosol] + phosphate [cytosol]. PIt7ir, encoded by P160_RS0102045 or P160_RS0107310.
- Sodium [extracellular space] + (R)-Pantothenate [extracellular space] → Sodium [cytosol] + (R)-Pantothenate [cytosol]. Pantothenate sodium symporter, no gene assigned. MetaNetX MNXR103054.
- H+ [cytosol] + Propionate [cytosol] ⇌ H+ [extracellular space] + Propionate [extracellular space]. Propionate transport via proton symport reversible, no gene assigned.
- ATP [cytosol] + H2O [cytosol] + L-proline [extracellular space] → ADP [cytosol] + H+ [cytosol] + phosphate [cytosol] + L-proline [cytosol]. L-proline transport via ABC system, encoded by (P160_RS0111265 or P160_RS0105070) or (P160_RS0111260 or P160_RS0105075). MetaNetX MNXR4453.
- H+ [extracellular space] + L-proline [extracellular space] ⇌ H+ [cytosol] + L-proline [cytosol]. L-Proline Reversible Transport via Proton Symport, no gene assigned. MetaNetX MNXR103211.
- ATP [cytosol] + H2O [cytosol] + Putrescine [extracellular space] → ADP [cytosol] + H+ [cytosol] + phosphate [cytosol] + Putrescine [cytosol]. Putrescine-ABC transport (EC 3.6.3.31), encoded by unknown gene and P160_RS0111150 and P160_RS0111145 and (P160_RS0111135 or P160_RS0114735) and unknown gene and P160_RS0111140 and unknown gene. MetaNetX MNXR29076.
- H+ [extracellular space] + Riboflavin [extracellular space] ⇌ H+ [cytosol] + Riboflavin [cytosol]. riboflavin transport in via proton symport reversible, encoded by P160_RS0114005. MetaNetX MNXR4624.
- Phosphoenolpyruvate [cytosol] + Salicin [extracellular space] → Pyruvate [cytosol] + Salicin 6-phosphate [cytosol]. salicin transport via PEP:Pyr PTS, encoded by P160_RS0104030 and unknown genes and P160_RS0104025 and unknown gene. MetaNetX MNXR55898.
- Phosphoenolpyruvate [cytosol] + D-glucitol [extracellular space] → Pyruvate [cytosol] + D-Sorbitol 6-phosphate [cytosol]. D sorbitol transport via PEPPyr PTS, encoded by P160_RS0104025 and unknown gene and P160_RS0104030 and unknown genes. MetaNetX MNXR4785.
- H+ [extracellular space] + L-serine [extracellular space] ⇌ H+ [cytosol] + L-serine [cytosol]. L-serine reversible transport via proton symport, encoded by P160_RS0107000. MetaNetX MNXR104352.
- ATP [cytosol] + H2O [cytosol] + Siroheme [extracellular space] → ADP [cytosol] + H+ [cytosol] + phosphate [cytosol] + Siroheme [cytosol]. Siroheme transport via ABC system, no gene assigned.
- H+ [extracellular space] + sulfate [extracellular space] ⇌ H+ [cytosol] + sulfate [cytosol]. sulfate transport in via proton symport, encoded by P160_RS16345. MetaNetX MNXR4870.
- ATP [cytosol] + H2O [cytosol] + Spermidine [extracellular space] → ADP [cytosol] + H+ [cytosol] + phosphate [cytosol] + Spermidine [cytosol]. spermidine transport via ABC system (EC 3.6.3.31), encoded by (P160_RS0111135 or P160_RS0114735) and unknown genes and P160_RS0111140 and unknown gene and P160_RS0111145 and P160_RS0111150. MetaNetX MNXR29075.
- H+ [extracellular space] + Succinate [extracellular space] ⇌ H+ [cytosol] + Succinate [cytosol]. succinate transport via proton symport, no gene assigned. MetaNetX MNXR4949.
- Phosphoenolpyruvate [cytosol] + Sucrose [extracellular space] → Pyruvate [cytosol] + Sucrose 6-phosphate [cytosol]. sucrose transport via PEP:Pyr PTS (EC 2.7.1.69), encoded by P160_RS0104025 and unknown genes and P160_RS0104030. MetaNetX MNXR4963.
- ATP [cytosol] + H2O [cytosol] + sulfoacetate [extracellular space] → ADP [cytosol] + H+ [cytosol] + phosphate [cytosol] + sulfoacetate [cytosol]. sulfoacetate transport via ABC system, encoded by P160_RS0103580 and P160_RS0103575 and (P160_RS0109905 or P160_RS0109910 or P160_RS0103585). MetaNetX MNXR4964.
- ATP [cytosol] + H2O [cytosol] + sulfate [extracellular space] → ADP [cytosol] + H+ [cytosol] + phosphate [cytosol] + sulfate [cytosol]. sulfate transport via ABC system (EC 3.6.3.25), encoded by unknown gene and P160_RS0105825 and unknown genes. MetaNetX MNXR4968.
- ATP [cytosol] + H2O [cytosol] + Taurine [extracellular space] → ADP [cytosol] + H+ [cytosol] + phosphate [cytosol] + Taurine [cytosol]. taurine transport via ABC system (EC 3.6.3.36), encoded by P160_RS0103580 and P160_RS0103575 and (P160_RS0109910 or P160_RS0109905 or P160_RS0103585). MetaNetX MNXR4988.
- H+ [extracellular space] + Thymidine [extracellular space] ⇌ H+ [cytosol] + Thymidine [cytosol]. Thymidine Transport in via Proton Symport Reversible, no gene assigned. MetaNetX MNXR5042.
- ATP [cytosol] + H2O [cytosol] + Thiamin [extracellular space] → ADP [cytosol] + H+ [cytosol] + phosphate [cytosol] + Thiamin [cytosol]. thiamine transport via ABC system, encoded by unknown gene and P160_RS15615 and P160_RS0104215. MetaNetX MNXR5051.
- H+ [extracellular space] + L-threonine [extracellular space] ⇌ H+ [cytosol] + L-threonine [cytosol]. L-threonine reversible transport via proton symport, no gene assigned. MetaNetX MNXR5067.
- Phosphoenolpyruvate [cytosol] + Trehalose [extracellular space] → Pyruvate [cytosol] + alpha,alpha-Trehalose 6-phosphate [cytosol]. trehalose transport via PEP:Pyr PTS (EC 2.7.1.69), encoded by P160_RS0104025 and unknown gene and P160_RS0104030 and unknown gene. MetaNetX MNXR5126.
- H+ [extracellular space] + L-tryptophan [extracellular space] ⇌ H+ [cytosol] + L-tryptophan [cytosol]. L-tryptophan reversible transport via proton symport, encoded by P160_RS0106745. MetaNetX MNXR5145.
- H+ [extracellular space] + L-tyrosine [extracellular space] ⇌ H+ [cytosol] + L-tyrosine [cytosol]. L-tyrosine reversible transport via proton symport, no gene assigned. MetaNetX MNXR5180.
- H+ [extracellular space] + L-valine [extracellular space] ⇌ H+ [cytosol] + L-valine [cytosol]. L-valine reversible transport via proton symport, encoded by (P160_RS0105525 or P160_RS0105465 or P160_RS0103745 or P160_RS0105520 or P160_RS0105515 or P160_RS16565 or P160_RS0104700 or P160_RS0104240) or P160_RS0112560. MetaNetX MNXR5323.
- ATP [cytosol] + H2O [cytosol] + Zinc [extracellular space] → ADP [cytosol] + H+ [cytosol] + phosphate [cytosol] + Zinc [cytosol]. zinc transport via ABC system (EC 3.6.3.5), encoded by unknown gene and P160_RS0100050 and P160_RS0100040. MetaNetX MNXR5385.
- L-glutamate [extracellular space] + Sodium [extracellular space] → L-glutamate [cytosol] + Sodium [cytosol]. Major Facilitator (Mfs) Tcdb:2.A.18.6.3, encoded by P160_RS0104270 or P160_RS0107110 or P160_RS0107375.
- Chloride [extracellular space] ⇌ Chloride [cytosol]. Major Facilitator(MFS) TCDB:2.A.1.14.6, encoded by P160_RS0113480. MetaNetX MNXR1218.
- ATP [cytosol] + Cu2+ [extracellular space] + H2O [cytosol] → ADP [cytosol] + Cu2+ [cytosol] + H+ [cytosol] + phosphate [cytosol]. Copper transport via ABC system (EC 3.6.3.4), encoded by P160_RS0108785 or P160_RS0113085 or P160_RS0107065. MetaNetX MNXR19990.
- ATP [cytosol] + Cu2+ [cytosol] + H2O [cytosol] → ADP [cytosol] + Cu2+ [extracellular space] + H+ [cytosol] + phosphate [cytosol]. Copper export via ATPase (EC 3.6.3, 3.6.3.4), encoded by P160_RS0108785 or P160_RS0107065 or P160_RS0113085. MetaNetX MNXR19990.
- ATP [cytosol] + H2O [cytosol] + potassium [extracellular space] → ADP [cytosol] + H+ [extracellular space] + potassium [cytosol] + phosphate [cytosol]. H+/K+ Gastric/Non-Gastric P-ATPase And ABC ATPase (EC 3.6.3.10, 3.6.3.12), encoded by P160_RS0111715. MetaNetX MNXR100657.
- potassium [extracellular space] ⇌ potassium [cytosol]. potassium transport via uniport reversible (facilitated diffusion), no gene assigned. MetaNetX MNXR3189.
- H+ [extracellular space] + potassium [cytosol] → H+ [cytosol] + potassium [extracellular space]. potassium proton antiporter irreversible, encoded by (P160_RS0111900 or P160_RS0102995 or P160_RS0102990) or (P160_RS0102985 or P160_RS0111895).
- ATP [cytosol] + H2O [cytosol] + magnesium [extracellular space] → ADP [cytosol] + H+ [cytosol] + magnesium [cytosol] + phosphate [cytosol]. magnesium transport via ABC system (EC 3.6.3.2), no gene assigned. MetaNetX MNXR3513.
- magnesium [cytosol] ⇌ magnesium [extracellular space]. magnesium transport in/out via permease (no H+), encoded by P160_RS0107710. MetaNetX MNXR3516.
- ATP [cytosol] + H2O [cytosol] + D-ribose [cytosol] → ADP [cytosol] + H+ [cytosol] + phosphate [cytosol] + D-ribose [extracellular space]. D-ribose transport out via ABC system, encoded by P160_RS0113160 and unknown gene and P160_RS0113150 and P160_RS0113155. MetaNetX MNXR69860.
- ATP [cytosol] + H2O [cytosol] + D-ribose [extracellular space] → ADP [cytosol] + H+ [cytosol] + phosphate [cytosol] + D-ribose [cytosol]. D-ribose transport via ABC system (EC 3.6.3.17), encoded by P160_RS0113155 and unknown gene and P160_RS0113160 and P160_RS0113150. MetaNetX MNXR69860.

Genes: P160_RS0104025, P160_RS0104030, P160_RS0101705, P160_RS0103340, P160_RS0114065, P160_RS0103285, P160_RS0101700, P160_RS0103335, P160_RS0114060, P160_RS0103330, P160_RS0114070, P160_RS0101710, P160_RS0109025, P160_RS0111350, P160_RS16335, P160_RS16040, P160_RS0109050, P160_RS0111360, P160_RS0114800, P160_RS0109045, P160_RS0107260, P160_RS0109795, P160_RS0107255, P160_RS0107645, P160_RS0107325, P160_RS0103580, P160_RS0109910, P160_RS0109905, P160_RS0103585, P160_RS0103575, P160_RS0108785, P160_RS0107065, P160_RS0113085, P160_RS0107710, P160_RS0101970, P160_RS0101965, P160_RS0107000, P160_RS0113155, P160_RS0113150, P160_RS0113160, P160_RS0108580, P160_RS0106835, P160_RS0107365, P160_RS15375, P160_RS0112270, P160_RS0112275, P160_RS0111475, P160_RS0114755, P160_RS0111485, P160_RS0103750, P160_RS0104270, P160_RS0105070, P160_RS0111265, P160_RS0105075, P160_RS0111260, P160_RS0102915, P160_RS0111715, P160_RS0104230, P160_RS0103020, P160_RS0103745, P160_RS0105465, P160_RS0105525, P160_RS0104240, P160_RS0104700, P160_RS16565, P160_RS0105515, P160_RS0105520, P160_RS0112560, P160_RS0111900, P160_RS0102995, P160_RS0102990, P160_RS0102985, P160_RS0111895, P160_RS0106800, P160_RS0103145, P160_RS0108140, P160_RS0103150, P160_RS0108130, P160_RS0106795, P160_RS0111345, P160_RS0107985, P160_RS0107135, P160_RS0103210, P160_RS0107130, P160_RS0106290, P160_RS0101665, P160_RS0115175, P160_RS0100855, P160_RS0113650, P160_RS0102110, P160_RS0102115, P160_RS0100860, P160_RS0102120, P160_RS0100865, P160_RS0100850, P160_RS0102105, P160_RS0113645, P160_RS0102045, P160_RS0107310, P160_RS0111150, P160_RS0111145, P160_RS0111135, P160_RS0114735, P160_RS0111140, P160_RS0114005, P160_RS16345, P160_RS0105825, P160_RS15615, P160_RS0104215, P160_RS0106745, P160_RS0100050, P160_RS0100040, P160_RS0107110, P160_RS0107375, P160_RS0101105, P160_RS0107995, P160_RS0113480

Subsystem: Transport, extracellular